Pathway: Naphthalene degradation - Brevibacillus humidisoli
KEGG pathway bhui00626
Organism: Brevibacillus humidisoli (Prokaryotes > Bacteria > Bacilli > Brevibacillus)
Genes are placed on KEGG's reference pathway by orthology. The organism may not use every step.
Class: Metabolism > Xenobiotics biodegradation and metabolism

Reactions:
1-Hydroxymethylnaphthalene => 1-Naphthaldehyde. 1-Hydroxymethylnaphthalene + NAD+ <=> 1-Naphthaldehyde + NADH + H+ (R06917, EC 1.1.1.1). Catalysed by S-(hydroxymethyl)glutathione dehydrogenase / alcohol dehydrogenase: LOK74_08395; alcohol dehydrogenase, propanol-preferring: adhP (LOK74_00405).
(2-Naphthyl)methanol => 2-Naphthaldehyde. (2-Naphthyl)methanol + NAD+ <=> 2-Naphthaldehyde + NADH + H+ (R06927, EC 1.1.1.1). Catalysed by S-(hydroxymethyl)glutathione dehydrogenase / alcohol dehydrogenase: LOK74_08395; alcohol dehydrogenase, propanol-preferring: adhP.
